# Lipid metabolism > fatty acid biosynthesis > mitochondrial fatty acid synthase (mtFAS) system > malonyl-CoA:ACP transacylase (MCAT)

Organism: Malus domestica
Source: MapMan bin assignment (PLAZA 5.0)

Genes assigned to this bin (2):
- MD11G1056800
- MD03G1055800

Identifier: 5.1.5.4
Parent bin: Lipid metabolism > fatty acid biosynthesis > mitochondrial fatty acid synthase (mtFAS) system
